L-proline degradation into L-glutamate in Pseudoduganella rivuli

Class: Amino-acid degradation. Proteins placed by automatic annotation (unreviewed entries).

Sub-pathway: L-glutamate from L-proline
Step 2 of 2: L-glutamate gamma-semialdehyde dehydrogenase (EC 1.2.1.88); proline dehydrogenase (EC 1.5.5.2). Genes: putA (GJ700_03615, A0A7X2IIT4)
  L-glutamate 5-semialdehyde + NAD(+) + H2O = L-glutamate + NADH + 2 H(+) [RHEA:30235]
  L-proline + a quinone = (S)-1-pyrroline-5-carboxylate + a quinol + H(+) [RHEA:23784]
